Biosynthesis of various plant secondary metabolites - Pectobacterium polonicum
KEGG pathway ppoo00999
Organism: Pectobacterium polonicum (Prokaryotes > Bacteria > Enterobacteria > Pectobacterium)
Derived from the reference map by orthology, which does not show that the pathway is active here.
Only part of this genome's gene assignments is listed here.
Class: Metabolism > Biosynthesis of other secondary metabolites

Reactions
* L-Methionine => S-Adenosyl-L-methionine. Orthophosphate + Diphosphate + S-Adenosyl-L-methionine <=> ATP + L-Methionine + H2O (R00177, EC 2.5.1.6). Catalysed by S-adenosylmethionine synthetase: metK (LW347_18795).
* cis-beta-D-Glucosyl-2-hydroxycinnamate => cis-2-Hydroxycinnamate. cis-beta-D-Glucosyl-2-hydroxycinnamate + H2O <=> cis-2-Hydroxycinnamate + D-Glucose (R04998, EC 3.2.1.21). Catalysed by beta-glucosidase: bglX (LW347_08285).
* 3-Dehydroshikimate => 3,5-Dehydroshikimate. 3-Dehydroshikimate + NADP+ <=> 3,5-Dehydroshikimate + NADPH + H+ (R12885, EC 1.1.1.25). Catalysed by shikimate dehydrogenase: aroE (LW347_19260).
